Organism: Arabidopsis thaliana
Source: MapMan bin assignment (PLAZA 5.0)

Genes assigned to this bin (1):
- LpxB (transferases, transferring glycosyl groups)

MapMan bin: Lipid metabolism > lipid A biosynthesis > lipid-A-disaccharide synthase (LpxB)
Identifier: 5.6.4
Parent bin: Lipid metabolism > lipid A biosynthesis
